One subsystem of EMBL GEMs Maritimibacter alkaliphilus HTCC2654, a genome-scale metabolic model of Maritimibacter alkaliphilus HTCC2654: 17 reactions and 24 genes.
The model file names no subsystems; reactions are grouped by the subsystem or pathway that their identifiers have in BiGG, VMH, KEGG or MetaCyc, so a group may be only a fragment of its pathway.

1. Cytochrome oxidase bd (ubiquinol-8: 2 protons) (periplasm)
   2 H+ [cytosol] + 0.5 O2 [cytosol] + Ubiquinol-8 [cytosol] -> H2O [cytosol] + Ubiquinone-8 [cytosol] + 2 H+ [periplasm]
   Genes: WP_008329698.1 and WP_008329700.1

2. Glycerol-3-phosphate dehydrogenase (ubiquinone-8)
   Glycerol 3-phosphate + Ubiquinone-8 -> Dihydroxyacetone phosphate + Ubiquinol-8  (cytosol)
   Genes: WP_008334443.1 or WP_008335312.1

3. Glucose dehydrogenase (ubiquinone-8 as acceptor) (periplasm)
   Ubiquinone-8 [cytosol] + D-Glucose [periplasm] + H2O [periplasm] -> Ubiquinol-8 [cytosol] + D-Gluconate [periplasm] + H+ [periplasm]
   Genes: WP_008329019.1

4. D-lactate dehydrogenase
   D-Lactate + Ubiquinone-8 -> Pyruvate + Ubiquinol-8  (cytosol)
   Genes: WP_008327499.1

5. Pyruvate oxidase
   H2O + Pyruvate + Ubiquinone-8 -> Acetate + CO2 + Ubiquinol-8  (cytosol)
   Genes: WP_008330040.1

6. L-Lactate dehydrogenase (ubiquinone), EC 1.1.2.3
   L-Lactate + Ubiquinone-8 -> Pyruvate + Ubiquinol-8  (cytosol)
   Genes: WP_008334288.1 or WP_008334632.1

7. L-Lactate dehydrogenase (menaquinone), EC 1.1.2.3
   L-Lactate + Menaquinone 8 -> Menaquinol 8 + Pyruvate  (cytosol)
   Genes: WP_008334288.1 or WP_008334632.1

8. NADPH Quinone Reductase (Ubiquinone-8)
   H+ + Nicotinamide adenine dinucleotide phosphate - reduced + Ubiquinone-8 -> Nicotinamide adenine dinucleotide phosphate + Ubiquinol-8  (cytosol)
   Genes: WP_040884928.1

9. NAD transhydrogenase, EC 1.6.1.3
   Nicotinamide adenine dinucleotide + Nicotinamide adenine dinucleotide phosphate - reduced -> Nicotinamide adenine dinucleotide - reduced + Nicotinamide adenine dinucleotide phosphate  (cytosol)
   Genes: WP_008327856.1 and WP_040884259.1

10. Nitrite Reductase (NADH), EC 1.7.1.4
   5 H+ + 3 Nicotinamide adenine dinucleotide - reduced + Nitrite -> 2 H2O + 3 Nicotinamide adenine dinucleotide + Ammonium  (cytosol)
   Genes: WP_008332074.1 and WP_008332075.1

11. QRr
   H+ + Nicotinamide adenine dinucleotide phosphate - reduced + Ubiquinone -> Nicotinamide adenine dinucleotide phosphate + Ubiquinol  (cytosol)
   Genes: WP_040885651.1

12. NAD(P) transhydrogenase, EC 1.6.1.1
   Nicotinamide adenine dinucleotide - reduced [cytosol] + Nicotinamide adenine dinucleotide phosphate [cytosol] + 2 H+ [extracellular space] -> 2 H+ [cytosol] + Nicotinamide adenine dinucleotide [cytosol] + Nicotinamide adenine dinucleotide phosphate - reduced [cytosol]
   Genes: WP_008327856.1 and WP_040884259.1

13. NAD(P) transhydrogenase (periplasm), EC 1.6.1.1
   Nicotinamide adenine dinucleotide - reduced [cytosol] + Nicotinamide adenine dinucleotide phosphate [cytosol] + 2 H+ [periplasm] -> 2 H+ [cytosol] + Nicotinamide adenine dinucleotide [cytosol] + Nicotinamide adenine dinucleotide phosphate - reduced [cytosol]
   Genes: WP_008327856.1 and WP_040884259.1

14. Thioredoxin reductase (NADPH), EC 1.8.1.9
   H+ + Nicotinamide adenine dinucleotide phosphate - reduced + Oxidized thioredoxin -> Nicotinamide adenine dinucleotide phosphate + Reduced thioredoxin  (cytosol)
   Genes: WP_008331698.1 or WP_008334329.1 or WP_008334581.1 or (WP_008332536.1 and WP_008334581.1) or (WP_008333206.1 and WP_008334581.1) or (WP_008334329.1 and WP_008334581.1)

15. Thiosulfate Dehydrogenase Demethylmenaquinol 8  periplasm
   2-Demethylmenaquinol 8 [cytosol] + 2 H+ [periplasm] + Thiosulfate [periplasm] -> 2-Demethylmenaquinone 8 [cytosol] + 2 H+ [cytosol] + Hydrogen sulfide [periplasm] + Sulfite [periplasm]

16. CYO1a
   2 H+ [cytosol] + 2 Ferricytochrome c [cytosol] + Ubiquinol [cytosol] -> 2 H+ [extracellular space] + 2 Ferrocytochrome c C42H53FeN8O6S2 [cytosol] + Ubiquinone [cytosol]

17. CYO1b
   0.5 O2 + 2 Ferrocytochrome c C42H53FeN8O6S2 -> H2O + 2 Ferricytochrome c  (cytosol)
   Genes: WP_008329887.1 and WP_008329889.1 and WP_008330455.1 and WP_040885510.1

Subsystem: Oxidative Phosphorylation